Aeromonas_bestiarum_S11_bc11_testmultiplegenomes (TheMEMOLab/SalmonMicrobialGenomeAtlas_SMGA): Phenylalanine, tyrosine and tryptophan biosynthesis
Organism: Aeromonas bestiarum
19 reactions and 18 genes.
The model file names no subsystems; reactions are grouped by the subsystem or pathway that their identifiers have in BiGG, VMH, KEGG or MetaCyc, so a group may be only a fragment of its pathway.

1. L arogenate NAD plus oxidoreductase (R_rxn00525), EC 1.3.1.43, 1.3.1.79
   NAD+ + L-Arogenate -> CO2 + NADH + L-Tyrosine  (cytosol)
   Genes: Aeromonas_bestiarum_S11_bc11__testmultiplegenomes.RAST.CDS.3162

2. Phosphoenolpyruvate D erythrose 4 phosphate C 1 carboxyvinyltransferase phosphate hydrolysing 2 carboxy 2 oxoethyl forming (R_rxn01332), EC 2.5.1.54, 4.1.2.15
   H2O + Phosphoenolpyruvate + D-Erythrose 4-phosphate -> Phosphate + 2-Dehydro-3-deoxy-D-arabino-heptonate 7-phosphate  (cytosol)
   Genes: Aeromonas_bestiarum_S11_bc11__testmultiplegenomes.RAST.CDS.2001 or Aeromonas_bestiarum_S11_bc11__testmultiplegenomes.RAST.CDS.3163 or Aeromonas_bestiarum_S11_bc11__testmultiplegenomes.RAST.CDS.2291 or Aeromonas_bestiarum_S11_bc11__testmultiplegenomes.RAST.CDS.1728

3. 2 Dehydro 3 deoxy D arabino heptonate 7 phosphate phosphate lyase cyclyzing (R_rxn02212), EC 4.2.3.4
   2-Dehydro-3-deoxy-D-arabino-heptonate 7-phosphate -> Phosphate + 3-Dehydroquinate  (cytosol)
   Genes: Aeromonas_bestiarum_S11_bc11__testmultiplegenomes.RAST.CDS.1511

4. 3 Dehydroquinate hydro lyase (R_rxn02213), EC 4.2.1.10
   3-Dehydroquinate -> H2O + 3-Dehydroshikimate  (cytosol)
   Genes: Aeromonas_bestiarum_S11_bc11__testmultiplegenomes.RAST.CDS.3896

5. Shikimate NADP plus 3 oxidoreductase (R_rxn01740), EC 1.1.1.25, 1.1.1.282
   NADP+ + Shikimate <-> H+ + NADPH + 3-Dehydroshikimate  (cytosol)
   Genes: Aeromonas_bestiarum_S11_bc11__testmultiplegenomes.RAST.CDS.185

6. ATP shikimate 3 phosphotransferase (R_rxn01739), EC 2.7.1.71
   ATP + Shikimate -> H+ + ADP + Shikimate 5-phosphate  (cytosol)
   Genes: Aeromonas_bestiarum_S11_bc11__testmultiplegenomes.RAST.CDS.1510

7. Phosphoenolpyruvate 3 phosphoshikimate 5 O 1 carboxyvinyl transferase (R_rxn02476), EC 2.5.1.19
   Phosphoenolpyruvate + Shikimate 5-phosphate <-> Phosphate + 5-O-(1-Carboxyvinyl)-3-phosphoshikimate  (cytosol)
   Genes: Aeromonas_bestiarum_S11_bc11__testmultiplegenomes.RAST.CDS.3162 or Aeromonas_bestiarum_S11_bc11__testmultiplegenomes.RAST.CDS.2290

8. 5 O 1 Carboxyvinyl 3 phosphoshikimate phosphate lyase chorismate forming (R_rxn01255), EC 4.2.3.5
   5-O-(1-Carboxyvinyl)-3-phosphoshikimate -> Phosphate + Chorismate  (cytosol)
   Genes: Aeromonas_bestiarum_S11_bc11__testmultiplegenomes.RAST.CDS.2425

9. chorismate pyruvate lyase amino accepting anthranilate forming (R_rxn00726), EC 4.1.3.27
   Ammonium + Chorismate -> H2O + H+ + Pyruvate + Anthranilate  (cytosol)
   Genes: Aeromonas_bestiarum_S11_bc11__testmultiplegenomes.RAST.CDS.1807 and Aeromonas_bestiarum_S11_bc11__testmultiplegenomes.RAST.CDS.1806

10. N 5 Phospho D ribosylanthranilate pyrophosphate phosphoribosyl transferase (R_rxn00791), EC 2.4.2.18
   5-Phospho-alpha-D-ribose 1-diphosphate + Anthranilate -> H+ + Diphosphate + N-(5-Phospho-D-ribosyl)anthranilate  (cytosol)
   Genes: Aeromonas_bestiarum_S11_bc11__testmultiplegenomes.RAST.CDS.1805

11. N 5 Phospho beta D ribosylanthranilate ketol isomerase (R_rxn02508), EC 5.3.1.24
   N-(5-Phospho-D-ribosyl)anthranilate <-> 1-(2-Carboxyphenylamino)-1-deoxy-D-ribulose 5-phosphate  (cytosol)
   Genes: Aeromonas_bestiarum_S11_bc11__testmultiplegenomes.RAST.CDS.1804

12. 1 2 Carboxyphenylamino 1 deoxy D ribulose 5 phosphate carboxy lyasecyclizing (R_rxn02507), EC 4.1.1.48
   H+ + 1-(2-Carboxyphenylamino)-1-deoxy-D-ribulose 5-phosphate -> H2O + CO2 + C'-(3-Indolyl)-glycerol 3-phosphate  (cytosol)
   Genes: Aeromonas_bestiarum_S11_bc11__testmultiplegenomes.RAST.CDS.1804

13. 1S 2R 1 C indol 3 ylglycerol 3 phosphate D glyceraldehyde 3 phosphate lyase (R_rxn01682), EC 4.1.2.8, 4.2.1.20
   C'-(3-Indolyl)-glycerol 3-phosphate <-> Indole + Glyceraldehyde 3-phosphate  (cytosol)
   Genes: Aeromonas_bestiarum_S11_bc11__testmultiplegenomes.RAST.CDS.1803 and Aeromonas_bestiarum_S11_bc11__testmultiplegenomes.RAST.CDS.1802

14. L serine hydro lyase adding indole L tryptophan forming (R_rxn00474), EC 4.2.1.122, 4.2.1.20
   L-Serine + Indole -> H2O + L-Tryptophan  (cytosol)
   Genes: Aeromonas_bestiarum_S11_bc11__testmultiplegenomes.RAST.CDS.1803 and Aeromonas_bestiarum_S11_bc11__testmultiplegenomes.RAST.CDS.1802

15. Chorismate pyruvate lyase amino accepting (R_rxn00727), EC 4.1.3.27
   L-Glutamine + Chorismate -> H+ + Pyruvate + L-Glutamate + Anthranilate  (cytosol)
   Genes: Aeromonas_bestiarum_S11_bc11__testmultiplegenomes.RAST.CDS.1806 and Aeromonas_bestiarum_S11_bc11__testmultiplegenomes.RAST.CDS.1807

16. Chorismate pyruvatemutase (R_rxn01256), EC 5.4.99.5
   Chorismate -> Prephenate  (cytosol)
   Genes: (Aeromonas_bestiarum_S11_bc11__testmultiplegenomes.RAST.CDS.3162 or Aeromonas_bestiarum_S11_bc11__testmultiplegenomes.RAST.CDS.3770) or Aeromonas_bestiarum_S11_bc11__testmultiplegenomes.RAST.CDS.3770

17. prephenate hydro lyase decarboxylating phenylpyruvate forming (R_rxn01000), EC 4.2.1.51, 4.2.1.91
   H+ + Prephenate -> H2O + CO2 + Phenylpyruvate  (cytosol)
   Genes: (Aeromonas_bestiarum_S11_bc11__testmultiplegenomes.RAST.CDS.3162 or Aeromonas_bestiarum_S11_bc11__testmultiplegenomes.RAST.CDS.3770) or Aeromonas_bestiarum_S11_bc11__testmultiplegenomes.RAST.CDS.3770

18. Prephenate NAD plus oxidoreductasedecarboxylating (R_rxn01268), EC 1.3.1.12
   NAD+ + Prephenate -> CO2 + NADH + 3-(4-Hydroxyphenyl)pyruvate  (cytosol)
   Genes: Aeromonas_bestiarum_S11_bc11__testmultiplegenomes.RAST.CDS.3162 or Aeromonas_bestiarum_S11_bc11__testmultiplegenomes.RAST.CDS.2290

19. Prephenate NADP plus oxidoreductasedecarboxylating (R_rxn01269), EC 1.3.1.13
   NADP+ + Prephenate -> CO2 + NADPH + 3-(4-Hydroxyphenyl)pyruvate  (cytosol)
   Genes: Aeromonas_bestiarum_S11_bc11__testmultiplegenomes.RAST.CDS.3162

Genes: Aeromonas_bestiarum_S11_bc11__testmultiplegenomes.RAST.CDS.1803, Aeromonas_bestiarum_S11_bc11__testmultiplegenomes.RAST.CDS.1802, Aeromonas_bestiarum_S11_bc11__testmultiplegenomes.RAST.CDS.3162, Aeromonas_bestiarum_S11_bc11__testmultiplegenomes.RAST.CDS.1807, Aeromonas_bestiarum_S11_bc11__testmultiplegenomes.RAST.CDS.1806, Aeromonas_bestiarum_S11_bc11__testmultiplegenomes.RAST.CDS.1805, Aeromonas_bestiarum_S11_bc11__testmultiplegenomes.RAST.CDS.3770, Aeromonas_bestiarum_S11_bc11__testmultiplegenomes.RAST.CDS.2425, Aeromonas_bestiarum_S11_bc11__testmultiplegenomes.RAST.CDS.2290, Aeromonas_bestiarum_S11_bc11__testmultiplegenomes.RAST.CDS.2001, Aeromonas_bestiarum_S11_bc11__testmultiplegenomes.RAST.CDS.3163, Aeromonas_bestiarum_S11_bc11__testmultiplegenomes.RAST.CDS.2291, Aeromonas_bestiarum_S11_bc11__testmultiplegenomes.RAST.CDS.1728, Aeromonas_bestiarum_S11_bc11__testmultiplegenomes.RAST.CDS.1510, Aeromonas_bestiarum_S11_bc11__testmultiplegenomes.RAST.CDS.185, Aeromonas_bestiarum_S11_bc11__testmultiplegenomes.RAST.CDS.1511, Aeromonas_bestiarum_S11_bc11__testmultiplegenomes.RAST.CDS.3896, Aeromonas_bestiarum_S11_bc11__testmultiplegenomes.RAST.CDS.1804